Pathway: Carbon fixation pathways in prokaryotes - Clostridium cellulosi
KEGG pathway ccel00720
Organism: Clostridium cellulosi (Prokaryotes > Bacteria > Clostridia > unclassified Oscillospiraceae)
The steps and any description are KEGG's general ones. This genome's genes are matched to them by orthology.
Class: Metabolism > Energy metabolism

Carbon fixation is an important pathway for autotrophs living in various environments. Plants and cyanobacteria fix CO2 as organic compounds using solar energy mainly by the reductive pentose phosphate cycle (also called Calvin cycle, Calvin-Benson cycle, or Calvin-Benson-Bassham cycle). There are, at least, five additional carbon fixation pathways known to exist in autotrophic bacteria and archaea, which differ in reducing compounds, energy source, and oxygen sensitivity of enzymes. (i) The reductive citric acid cycle (Arnon-Buchanan cycle) is found in microaerophiles and anaerobes, such as green sulfur bacteria. In one complete turn of this cycle, four molecules of CO2 are fixed by the enzymes that are sensitive to oxygen, resulting in the production of one molecule of oxaloacetate, which is itself an intermediate of the cycle. (ii) The reductive acetyl-CoA pathway (Wood-Ljungdahl pathway) is found in strictly anaerobic bacteria and archaea (Proteobacteria, Planctomycetes, Spirochaetes, and Euryarchaeota), some of which are methane-forming. A bifunctional enzyme, carbon monoxide dehydrogenase/acetyl-CoA synthase, catalyzes the reactions from CO2 to CO and from CO2 to a methyl group, and then to generate acetyl-CoA. (iii) The 3-hydroxypropionate bicycle is found in some green non-sulphur bacteria of the family Chloroflexaceae. In one complete turn of this bicycle, three molecules of bicarbonate are converted into one molecule of pyruvate. In addition, this bicycle provides the secondary benefit of useful intermediates for biosynthesis: acetyl-CoA, glyoxylate, and succinyl-CoA. (iv) The hydroxypropionate-hydroxybutyrate cycle is found in aerobic Crenarchaeota, Acidianus, Metallosphaera, and Sulfolobales. Some of the intermediates and the carboxylation reactions are the same as in the 3-hydroxypropionate bicycle. One complete turn of this cycle generates two molecules of acetyl-CoA, one of which is reutilized in the the cycle and the other is removed for cell material biosynthesis. (v) The dicarboxylate-hydroxybutyrate cycle was named after its intermediates: succinate (a kind of dicarboxylate) and hydroxybutyrate. This cycle has been found only in Ignicoccus hospitals, a strictly anaerobic hyperthermophilic archaea. Recent genome study suggests that this cycle may exist in Desulfurococcales (to which Ignicoccus belongs) and Thermoproteales (a taxon close to the origin of archaea). The first half of the cycle, from acetyl-CoA to succinate-CoA, corresponds to the reductive citric acid cycle and the latter half of the cycle, from succinate-CoA to two molecules of acetyl-CoA, corresponds to the hydroxypropionate-hydroxybutyrate cycle.

Phosphate acetyltransferase-acetate kinase pathway, acetyl-CoA => acetate (module M00579, complete in this genome):
(1) Acetyl-CoA <=> Acetyl phosphate. Acetyl-CoA + Orthophosphate <=> CoA + Acetyl phosphate (R00230, EC 2.3.1.8). Catalysed by putative phosphotransacetylase: pduL (CCDG5_0230).
(2) Acetyl phosphate <=> Acetate. ATP + Acetate <=> ADP + Acetyl phosphate (R00315, EC 2.7.2.1). Catalysed by acetate kinase: ackA (CCDG5_1358).

Further reactions:
* Acetyl-CoA => Malonyl-CoA. ATP + Acetyl-CoA + HCO3- <=> ADP + Orthophosphate + Malonyl-CoA (R00742, EC 6.4.1.2). Catalysed by acetyl-CoA carboxylase, biotin carboxylase subunit: accC1 (CCDG5_1578); acetyl-CoA carboxylase carboxyl transferase subunit alpha: accA (CCDG5_1580); acetyl-CoA carboxylase carboxyl transferase subunit beta: accD (CCDG5_1579); acetyl-CoA carboxylase biotin carboxyl carrier protein: CCDG5_1576.
* Fumarate <=> (S)-Malate. (S)-Malate <=> Fumarate + H2O (R01082, EC 4.2.1.2). Catalysed by fumarate hydratase subunit alpha: CCDG5_1703; fumarate hydratase subunit beta: CCDG5_0143.
* Acetyl-CoA => Pyruvate. 2 Reduced ferredoxin + Acetyl-CoA + CO2 + 2 H+ <=> 2 Oxidized ferredoxin + Pyruvate + CoA (R01196, EC 1.2.7.1, 1.2.7.11). Catalysed by 2-oxoglutarate/2-oxoacid ferredoxin oxidoreductase subunit alpha: vorB (CCDG5_0636); 2-oxoglutarate/2-oxoacid ferredoxin oxidoreductase subunit beta: vorA (CCDG5_0635); pyruvate-ferredoxin/flavodoxin oxidoreductase: nifJ1 (CCDG5_0619), nifJ3 (CCDG5_1826).
* Acetyl-CoA => Pyruvate. Pyruvate + CoA + Oxidized flavodoxin <=> Acetyl-CoA + CO2 + Reduced flavodoxin (R10866, EC 1.2.8.1). Catalysed by pyruvate-ferredoxin/flavodoxin oxidoreductase: nifJ1, nifJ3.
* Pyruvate => Phosphoenolpyruvate. ATP + Pyruvate + Orthophosphate <=> AMP + Phosphoenolpyruvate + Diphosphate (R00206, EC 2.7.9.1). Catalysed by pyruvate, orthophosphate dikinase: ppdK (CCDG5_1456).
* Succinyl-CoA => 2-Oxoglutarate. 2 Reduced ferredoxin + Succinyl-CoA + CO2 + 2 H+ <=> 2 Oxidized ferredoxin + 2-Oxoglutarate + CoA (R01197, EC 1.2.7.11, 1.2.7.3). Catalysed by 2-oxoglutarate/2-oxoacid ferredoxin oxidoreductase subunit alpha: vorB; 2-oxoglutarate/2-oxoacid ferredoxin oxidoreductase subunit beta: vorA; 2-oxoglutarate ferredoxin oxidoreductase subunit delta: CCDG5_0637; 2-oxoglutarate ferredoxin oxidoreductase subunit gamma: CCDG5_0634.
* Isocitrate => cis-Aconitate. Isocitrate <=> cis-Aconitate + H2O (R01900, EC 4.2.1.3). Catalysed by aconitate hydratase A / 2-methylisocitrate dehydratase: CCDG5_1614.
* cis-Aconitate => Citrate. Citrate <=> cis-Aconitate + H2O (R01325, EC 4.2.1.3). Catalysed by aconitate hydratase A / 2-methylisocitrate dehydratase: CCDG5_1614.
* CO2 => CO. CO + H2O + 2 Oxidized ferredoxin <=> CO2 + 2 Reduced ferredoxin + 2 H+ (R07157, EC 1.2.7.4). Catalysed by anaerobic carbon-monoxide dehydrogenase iron sulfur subunit: CCDG5_0793.
* Formate + Tetrahydrofolate => 10-Formyltetrahydrofolate. Tetrahydrofolate + Formate + ATP <=> ADP + Orthophosphate + 10-Formyltetrahydrofolate (R00943, EC 6.3.4.3). Catalysed by formate--tetrahydrofolate ligase: fhs (CCDG5_1275).
* 10-Formyltetrahydrofolate => 5,10-Methenyltetrahydrofolate. 5,10-Methenyltetrahydrofolate + H2O <=> 10-Formyltetrahydrofolate + H+ (R01655, EC 3.5.4.9). Catalysed by methylenetetrahydrofolate dehydrogenase (NADP+) / methenyltetrahydrofolate cyclohydrolase: folD (CCDG5_0608).
* 5,10-Methenyltetrahydrofolate => 5,10-Methylenetetrahydrofolate. 5,10-Methylenetetrahydrofolate + NADP+ <=> 5,10-Methenyltetrahydrofolate + NADPH (R01220, EC 1.5.1.5). Catalysed by methylenetetrahydrofolate dehydrogenase (NADP+) / methenyltetrahydrofolate cyclohydrolase: folD.
* 5-Methyltetrahydrofolate => Tetrahydrofolate. 5-Methyltetrahydrofolate + Co(I) corrinoid protein + H+ <=> Methyl-Co(III) corrinoid protein + Tetrahydrofolate (R02289, EC 2.1.1.258). Catalysed by 5-methyltetrahydrofolate corrinoid/iron sulfur protein methyltransferase: CCDG5_0495.
* CO + 5-Methyltetrahydrofolate => Acetyl-CoA + Tetrahydrofolate. Tetrahydrofolate + Acetyl-CoA <=> 5-Methyltetrahydrofolate + CoA + CO (R10243, EC 2.1.1.258). Catalysed by 5-methyltetrahydrofolate corrinoid/iron sulfur protein methyltransferase: CCDG5_0495.
* Acetate => Acetyl-CoA. ATP + Acetate + CoA <=> AMP + Diphosphate + Acetyl-CoA (R00235, EC 6.2.1.1). Catalysed by acetyl-CoA synthetase: CCDG5_0877, CCDG5_0936.

Modules complete in this genome:
* Phosphate acetyltransferase-acetate kinase pathway, acetyl-CoA => acetate (M00579)
